A KEGG organism pathway
Organism: Microbacterium plantarum (Prokaryotes > Bacteria > Actinomycetota > Microbacterium)
Derived from the reference map by orthology, which does not show that the pathway is active here.
Only part of this genome's gene assignments is listed here.

Interactions and regulation (reference wiring, genes placed by orthology)
- VC184_01965 [penP] inhibits beta-Lactam antibiotics.
- beta-Lactam antibiotics indirectly activates VC184_08385 [oppA] group (VC184_08385 [oppA], VC184_08380 [oppB], VC184_08375 [oppC], VC184_08370 [oppF]).
- VC184_08385 [oppA] group indirectly activates VC184_01185 [nagZ].

Genes
- VC184_01185: beta-N-acetylhexosaminidase [K01207; EC 3.2.1.52]
- VC184_08370: ABC transporter ATP-binding protein [K10823]
- VC184_08385: ABC transporter substrate-binding protein [K15580]
- VC184_08380: ABC transporter permease [K15581]
- VC184_08375: ABC transporter permease [K15582]
- VC184_01965: beta-lactamase class A [K17836; EC 3.5.2.6]

This pathway is beta-Lactam resistance - Microbacterium plantarum.
KEGG pathway mpln01501
Class: Human Diseases > Drug resistance: antimicrobial

The beta-lactam antibiotics are the most widely used group of antibiotics, which exert their effect by interfering with the structural crosslinking of peptidoglycans in bacterial cell walls. Over the past decades, a rapid increase in the number of beta-lactam-resistant clinical isolates is observed. Bacterial resistance to beta-lactam antibiotics can be achieved by any of the following strategies: producing inactivating enzymes called beta-lactamases, altering the beta-lactam targets of penicillin-binding proteins (PBPs), reducing transport of beta-lactams into the periplasmic space via changes in porins, and using the mechanisms for exclusion of beta-lactams by way of efflux pumps. Resistance may result from intrinsic properties of organisms, through gene mutations, and through plasmid- and transposon-specified genes.
